Glycerolipid metabolism in Blochmannia floridanus
Subsystem of Path2Models BMID000000140346, a genome-scale metabolic model of Blochmannia floridanus. It holds 2 reactions and 5 genes.
The model assigns no subsystems; reactions are grouped by the KEGG pathway of their KEGG reaction, so a group may be only a fragment of its pathway. Arrows are two-way because the pipeline did not curate directions.

reaction | equation | compartment | EC | gene rule | PMID
MNXR7806_i: acyl-CoA:1-acyl-sn-glycerol-3-phosphate 2-O-acyltransferase | a 1,2-diacylglycerol-3-phosphate + CoA <-> 1-acyl-sn-glycerol 3-phosphate + acyl-CoA | intracellular | 2.3.1.51 | Bfl066 or MetaCyc_GHF7_66_MONOMER | -
MNXR6027_i: acyl-CoA:sn-glycerol-3-phosphate 1-O-acyltransferase | CoA + 1-acyl-sn-glycerol 3-phosphate <-> acyl-CoA + sn-glycerol 3-phosphate(2-) | intracellular | 2.3.1.15 | Bfl060 or Bfl407 or MetaCyc_GHF7_407_MONOMER | -

Genes: Bfl066, MetaCyc_GHF7_66_MONOMER, Bfl060, Bfl407, MetaCyc_GHF7_407_MONOMER